Purine salvage in Succinivibrio dextrinosolvens ASCUSBF53

Genome GCF_016747875.1 (Gammaproteobacteria); 3 of 5 orthologous groups present.

- Apt, Adenine/guanine phosphoribosyltransferases (COG0503; EC 2.4.2.7): JKJ12_RS06365 (WP_202107709.1, 190 aa), JKJ12_RS07690 (WP_202107870.1, 197 aa)
- HptA, Hypoxanthine-guanine phosphoribosyltransferase (COG0634; EC 2.4.2.8): JKJ12_RS02160 (WP_237280654.1, 179 aa), JKJ12_RS12265 (WP_202109160.1, 179 aa)
- Hpt1, Hypoxanthine phosphoribosyltransferase (COG2236; EC  2.4.2.8;EC 2.4.2.22): JKJ12_RS06060 (WP_202107647.1, 325 aa), JKJ12_RS06590 (WP_202107748.1, 202 aa)
Not found in this genome: DeoD (COG0813), XapA (COG0005)
